A KEGG organism pathway
Organism: Sorex fumeus (smoky shrew) (Eukaryotes > Animals > Mammals > Eulipotyphla)
Projected from a reference pathway through KEGG orthologs, so not all of it need apply to this organism.

## Interactions and regulation (reference wiring, genes placed by orthology)
  CSF1 activates CSF1R.
  CSF1R indirectly activates GRB2 and PIK3R1 group (PIK3R1, PIK3R2, PIK3R3, PIK3CA, PIK3CD, PIK3CB).
  GRB2 indirectly activates MAPK1/MAPK3.
  PIK3R1 group indirectly activates AKT3/AKT1/AKT2.
  IFNG activates IFNGR1/IFNGR2.
  IFNGR1/IFNGR2 indirectly activates STAT1.
  STAT1 indirectly inhibits TRAF6/TRAF2/130031924 [TRAF6].
  TRAF6/TRAF2/130031924 [TRAF6] activates the complex of MAP3K7 + TAB1/TAB2.
  TRAF6/TRAF2/130031924 [TRAF6] binds LCK/FYN and GAB2.
  TRAF6/TRAF2/130031924 [TRAF6] indirectly activates RAC1/130029695 [RAC1] and MAP3K14.
  LCK/FYN indirectly activates PIK3R1 group.
  MAP3K14 activates CHUK by phosphorylation.
  CHUK activates NFKB2 by phosphorylation.
  NFKB2 induces expression of NFATC1 and IFNB1.
  GAB2 binds PLCG2.
  RAC1/130029695 [RAC1] activates NOX1 group (NOX1, NCF2, NCF1, NCF4, 130044186 [CYBA]).
  IL1A/IL1B activates IL1R1.
  IL1R1 indirectly activates TRAF6/TRAF2/130031924 [TRAF6].
  CYLD inhibits TRAF6/TRAF2/130031924 [TRAF6].
  CYLD binds SQSTM1.
  SQSTM1 binds TRAF6/TRAF2/130031924 [TRAF6].
  TNF activates TNFRSF1A.
  TNFRSF1A activates TRAF6/TRAF2/130031924 [TRAF6].
  TGFB1/TGFB2 activates TGFBR1/TGFBR2.
  TNFRSF11B inhibits TNFSF11.
  TNFSF11 activates TNFRSF11A.
  TNFRSF11A activates TRAF6/TRAF2/130031924 [TRAF6].
  TNFRSF11A indirectly activates BTK/TEC.
  TNFRSF11A indirectly activates FCGR2B/FCGR3A/130045077 [FCGR2A] and TYROBP by phosphorylation.
  BTK/TEC activates PLCG2 by phosphorylation.
  BTK/TEC binds BLNK/LCP2.
  BLNK/LCP2 binds PLCG2.
  FHL2 inhibits TRAF6/TRAF2/130031924 [TRAF6].
  MAP3K7 indirectly activates MAP2K1, MAP2K6 and MAP2K7 by phosphorylation.
  MAP3K7 activates IKBKB by phosphorylation.
  IKBKB phosphorylates NFKBIA.
  NFKBIA dissociates from NFKB1/RELA.
  NFKB1/RELA induces expression of NFATC1 and IFNB1.
  MAP2K6 activates MAPK12 group (MAPK12, MAPK11, MAPK14, MAPK13) by phosphorylation.
  MAPK12 group activates FOS group (FOS, FOSL1, FOSB, JUN, JUND, JUNB, 130032799 [FOSL2]) by phosphorylation.
  FOS group induces expression of NFATC1, IFNB1, CTSK, ACP5, CALCR and ITGB3.
  MAP2K7 activates MAPK10 group (MAPK10, MAPK9, TMPRSS12, MAPK8) by phosphorylation.
  MAPK10 group activates FOS group by phosphorylation.
  The complex of OSCAR/130044495 [LILR] + FCGR2B/FCGR3A/130045077 [FCGR2A] binds SYK.
  SYK activates BLNK/LCP2 by phosphorylation.
  The complex of TREM2 + TYROBP binds SYK.
  Hydrogen peroxide indirectly activates MAPK12 group and MAPK10 group.
  PPP3CB group (PPP3CB, PPP3CA, PPP3CC, PPP3R2, PPP3R1, 130029548 [PPP3C]) activates NFATC1 by dephosphorylation.
  NFATC1 induces expression of CTSK, ACP5, CALCR and ITGB3.
  IFNB1 activates IFNAR1.
  IFNAR1 binds JAK1/TYK2.
  JAK1/TYK2 activates STAT1/STAT2 by phosphorylation.
  STAT1/STAT2 binds IRF9.
  IRF9 indirectly inhibits FOS.
  SOCS1/SOCS3 binds JAK1/TYK2.
  CAMK4 activates CREB1 by phosphorylation.
  CREB1 induces expression of CTSK, ACP5, CALCR, ITGB3 and FOS.
  PPARG induces expression of FOS.

## Genes
  PIK3CA (130020125): (RefSeq) phosphatidylinositol 4,5-bisphosphate 3-kinase catalytic subunit alpha isoform [K00922; EC 2.7.1.153]
  PIK3CD (130020360): (RefSeq) phosphatidylinositol 4,5-bisphosphate 3-kinase catalytic subunit delta isoform isoform X1 [K00922; EC 2.7.1.153]
  PIK3CB (130030750): (RefSeq) phosphatidylinositol 4,5-bisphosphate 3-kinase catalytic subunit beta isoform [K00922; EC 2.7.1.153]
  CTSK (130020291): (RefSeq) cathepsin K [K01371; EC 3.4.22.38]
  NFKB1 (130023569): nuclear factor NF-kappa-B p105 subunit [K02580]
  PIK3R1 (130021713): (RefSeq) phosphatidylinositol 3-kinase regulatory subunit alpha isoform X1 [K02649]
  PIK3R2 (130028969): (RefSeq) phosphatidylinositol 3-kinase regulatory subunit beta [K02649]
  PIK3R3 (130039072): (RefSeq) phosphatidylinositol 3-kinase regulatory subunit gamma [K02649]
  TNF (130035954): tumor necrosis factor superfamily, member 2 [K03156]
  TNFRSF1A (130016188): tumor necrosis factor receptor superfamily member 1A [K03158]
  TRAF2 (130040883): (RefSeq) TNF receptor-associated factor 2 isoform X1 [K03173; EC 2.3.2.27]
  130031924: TNF receptor-associated factor 6-like [K03175; EC 2.3.2.27]
  TRAF6 (130043470): (RefSeq) TNF receptor-associated factor 6 [K03175; EC 2.3.2.27]
  PPP3CB (130022570): (RefSeq) serine\/threonine-protein phosphatase 2B catalytic subunit beta isoform isoform X1 [K04348; EC 3.1.3.16]
  PPP3CA (130023492): (RefSeq) protein phosphatase 3 catalytic subunit alpha isoform X1 [K04348; EC 3.1.3.16]
  PPP3CC (130028341): (RefSeq) serine\/threonine-protein phosphatase 2B catalytic subunit gamma isoform [K04348; EC 3.1.3.16]
  130029548: LOW QUALITY PROTEIN: serine\/threonine-protein phosphatase 2B catalytic subunit beta isoform-like [K04348; EC 3.1.3.16]
  GRB2 (130045178): growth factor receptor-bound protein 2 [K04364]
  MAP2K1 (130035238): dual specificity mitogen-activated protein kinase kinase 1 isoform X1 [K04368; EC 2.7.12.2]
  MAPK1 (130029757): mitogen-activated protein kinase 1 [K04371; EC 2.7.11.24]
  MAPK3 (130045948): mitogen-activated protein kinase 3 isoform X1 [K04371; EC 2.7.11.24]
  FOS (130041287): (RefSeq) protein c-Fos [K04379]
  IL1A (130035537): interleukin 1 alpha [K04383]
  IL1R1 (130035563): interleukin 1 receptor type I [K04386]
  TGFBR2 (130037641): (RefSeq) TGF-beta receptor type-2 [K04388; EC 2.7.11.30]
  130029695: ras-related C3 botulinum toxin substrate 1-like [K04392]
  RAC1 (130036647): (RefSeq) ras-related C3 botulinum toxin substrate 1 [K04392]
  TAB1 (130044795): TAK1-binding protein 1 [K04403]
  TAB2 (130034445): TAK1-binding protein 2 [K04404]
  MAP3K7 (130033436): (RefSeq) mitogen-activated protein kinase kinase kinase 7 isoform X1 [K04427; EC 2.7.11.25]
  MAP2K7 (130022419): (RefSeq) dual specificity mitogen-activated protein kinase kinase 7 isoform X1 [K04431; EC 2.7.12.2]
  MAP2K6 (130035909): (RefSeq) dual specificity mitogen-activated protein kinase kinase 6 [K04433; EC 2.7.12.2]
  MAPK10 (130020584): (RefSeq) mitogen-activated protein kinase 10 isoform X1 [K04440; EC 2.7.11.24]
  MAPK9 (130024883): (RefSeq) mitogen-activated protein kinase 9 isoform X1 [K04440; EC 2.7.11.24]
  TMPRSS12 (130029124): (RefSeq) LOW QUALITY PROTEIN: transmembrane protease serine 12 [K04440; EC 2.7.11.24]
  MAPK8 (130038554): (RefSeq) mitogen-activated protein kinase 8 isoform X1 [K04440; EC 2.7.11.24]
  MAPK12 (130016368): (RefSeq) mitogen-activated protein kinase 12 [K04441; EC 2.7.11.24]
  MAPK11 (130016369): (RefSeq) mitogen-activated protein kinase 11 isoform X1 [K04441; EC 2.7.11.24]
  MAPK14 (130040333): (RefSeq) mitogen-activated protein kinase 14 isoform X1 [K04441; EC 2.7.11.24]
  MAPK13 (130040334): (RefSeq) mitogen-activated protein kinase 13 isoform X1 [K04441; EC 2.7.11.24]
  NFATC1 (130039625): nuclear factor of activated T-cells, cytoplasmic 1 [K04446]
  JUN (130031088): transcription factor AP-1 [K04448]
  JUND (130028697): transcription factor jun-D [K04449]
  AKT3 (130016552): (RefSeq) RAC-gamma serine\/threonine-protein kinase isoform X1 [K04456; EC 2.7.11.1]
  AKT1 (130023234): (RefSeq) RAC-alpha serine\/threonine-protein kinase [K04456; EC 2.7.11.1]
  AKT2 (130043398): (RefSeq) RAC-beta serine\/threonine-protein kinase [K04456; EC 2.7.11.1]
  MAP3K14 (130035175): (RefSeq) mitogen-activated protein kinase kinase kinase 14 [K04466; EC 2.7.11.25]
  CHUK (130029727): (RefSeq) inhibitor of nuclear factor kappa-B kinase subunit alpha [K04467; EC 2.7.11.10]
  NFKB2 (130029906): nuclear factor of kappa light polypeptide gene enhancer in B-cells 2 [K04469]
  FOSL1 (130039974): fos-like antigen 1 [K04502]
  IL1B (130036776): interleukin 1 beta [K04519]
  CALCR (130027538): calcitonin receptor [K04576]
  TGFBR1 (130026308): (RefSeq) TGF-beta receptor type-1 isoform X1 [K04674; EC 2.7.11.30]
  IFNG (130038886): interferon gamma [K04687]
  IRF9 (130041562): interferon regulatory factor 9 [K04693]
  SOCS1 (130016672): suppressor of cytokine signaling 1 [K04694]
  SOCS3 (130024953): suppressor of cytokine signaling 3 [K04696]
  NFKBIA (130041473): (RefSeq) NF-kappa-B inhibitor alpha [K04734]
  RELA (130040016): transcription factor p65 [K04735]
  ITPR1 (130037731): inositol 1,4,5-triphosphate receptor type 1 [K04958]
  ITPR2 (130042468): inositol 1,4,5-triphosphate receptor type 2 [K04959]
  ITPR3 (130040240): inositol 1,4,5-triphosphate receptor type 3 [K04960]
  CSF1R (130032944): (RefSeq) macrophage colony-stimulating factor 1 receptor [K05090; EC 2.7.10.1]
  IFNAR1 (130018594): interferon receptor 1 [K05130]
  IFNGR1 (130034591): interferon gamma receptor 1 [K05132]
  IFNGR2 (130018609): interferon gamma receptor 2 [K05133]
  TNFRSF11A (130016299): tumor necrosis factor receptor superfamily member 11A [K05147]
  TNFRSF11B (130020471): tumor necrosis factor receptor superfamily member 11B [K05148]
  IFNB1 (130026530): interferon beta [K05415]
  CSF1 (130031629): macrophage colony-stimulating factor 1 [K05453]
  TNFSF11 (130019395): tumor necrosis factor ligand superfamily member 11 [K05473]
  FYN (130033352): (RefSeq) tyrosine-protein kinase Fyn [K05703; EC 2.7.10.2]
  ATP2A2 (130016518): (RefSeq) sarcoplasmic\/endoplasmic reticulum calcium ATPase 2 [K05853; EC 7.2.2.10]
  ATP2A3 (130035404): (RefSeq) sarcoplasmic\/endoplasmic reticulum calcium ATPase 3 [K05853; EC 7.2.2.10]
  ATP2A1 (130045964): (RefSeq) sarcoplasmic\/endoplasmic reticulum calcium ATPase 1 isoform X1 [K05853; EC 7.2.2.10]
  SYK (130035664): (RefSeq) tyrosine-protein kinase SYK [K05855; EC 2.7.10.2]
  LCK (130031891): (RefSeq) tyrosine-protein kinase Lck [K05856; EC 2.7.10.2]
  PLCG2 (130043787): (RefSeq) LOW QUALITY PROTEIN: 1-phosphatidylinositol 4,5-bisphosphate phosphodiesterase gamma-2 [K05859; EC 3.1.4.11]
  CAMK4 (130046085): calcium/calmodulin-dependent protein kinase type IV [K05869; EC 2.7.11.17]
  CREB1 (130020896): cyclic AMP-responsive element-binding protein 1 isoform X1 [K05870]
  PPP3R2 (130026302): serine/threonine-protein phosphatase 2B regulatory subunit [K06268]
  PPP3R1 (130036743): serine/threonine-protein phosphatase 2B regulatory subunit [K06268]
  FCGR3A (130045076): (RefSeq) low affinity immunoglobulin gamma Fc region receptor III-A [K06463]
  130045077: LOW QUALITY PROTEIN: low affinity immunoglobulin gamma Fc region receptor III-like [K06472]
  ITGB3 (130035579): (RefSeq) integrin beta-3 [K06493]
  130044495: leukocyte immunoglobulin-like receptor subfamily A member 2 [K06512]
  IKBKB (130026074): (RefSeq) inhibitor of nuclear factor kappa-B kinase subunit beta [K07209; EC 2.7.11.10]
  IKBKG (130017945): inhibitor of nuclear factor kappa-B kinase subunit gamma [K07210]
  LCP2 (130041077): lymphocyte cytosolic protein 2 [K07361]
  TEC (130020618): (RefSeq) tyrosine-protein kinase Tec [K07364; EC 2.7.10.2]
  BTK (130032647): (RefSeq) tyrosine-protein kinase BTK [K07370; EC 2.7.10.2]
  BLNK (130029699): B-cell linker protein [K07371]
  TYROBP (130044003): TYRO protein tyrosine kinase binding protein [K07992]
  NOX1 (130032584): (RefSeq) LOW QUALITY PROTEIN: NADPH oxidase 1 [K08008]
  130044186: cytochrome b-245 light chain [K08009]
  NCF2 (130017302): (RefSeq) neutrophil cytosol factor 2 [K08010]
  NCF1 (130045009): (RefSeq) neutrophil cytosol factor 1 [K08011]
  NCF4 (130044876): (RefSeq) neutrophil cytosol factor 4 [K08012]
  GAB2 (130025072): GRB2-associated-binding protein 2 [K08091]
  PPARG (130037611): peroxisome proliferator-activated receptor gamma [K08530]
  CYLD (130043789): (RefSeq) ubiquitin carboxyl-terminal hydrolase CYLD isoform X1 [K08601; EC 3.4.19.12]
  JUNB (130028583): transcription factor jun-B [K09028]
  FOSB (130043857): protein FosB isoform X1 [K09029]
  130032799: fos-like antigen 2 [K09030]
  SPI1 (130043903): transcription factor PU.1 [K09438]
  MITF (130017328): microphthalmia-associated transcription factor [K09455]
  JAK1 (130031053): (RefSeq) tyrosine-protein kinase JAK1 [K11217; EC 2.7.10.2]
  TYK2 (130028981): (RefSeq) non-receptor tyrosine-protein kinase TYK2 isoform X1 [K11219; EC 2.7.10.2]
  STAT1 (130021040): signal transducer and activator of transcription 1 [K11220]
  STAT2 (130029142): signal transducer and activator of transcription 2 [K11221]
  FCGR2B (130045048): (RefSeq) low affinity immunoglobulin gamma Fc region receptor II-b isoform X1 [K12560]
  TGFB1 (130044165): transforming growth factor beta-1 [K13375]
  TGFB2 (130020092): transforming growth factor beta-2 [K13376]
  OSCAR (130043482): osteoclast-associated immunoglobulin-like receptor [K14377]
  TREM2 (130044728): triggering receptor expressed on myeloid cells 2 [K14378]
  ACP5 (130028555): (RefSeq) tartrate-resistant acid phosphatase type 5 [K14379; EC 3.1.3.2]
  FHL2 (130033626): four and a half LIM domains protein 2 [K14380]
  SQSTM1 (130024876): (RefSeq) sequestosome-1 isoform X1 [K14381]
  NFATC2 (130018814): nuclear factor of activated T-cells, cytoplasmic 2 [K17332]
  TMEM64 (130021770): transmembrane protein 64 [K26770]

Name of this pathway: Osteoclast differentiation - Sorex fumeus (smoky shrew)
KEGG pathway sfum04380
Class: Organismal Systems > Development and regeneration
